Phospholipid metabolism in Umezawaea tangerina

Class: Lipid metabolism. Proteins placed by automatic annotation (unreviewed entries).

Other members. Genes: CLV43_11992 (A0A2T0SK49), CLV43_104350 (A0A2T0TA26)
